MapMan bin: Cytoskeleton organisation > microfilament network > actin polymerisation > Arp2/3 actin polymerization initiation complex > component ArpC1
Species: Triticum dicoccoides
Database: MapMan bin assignment (PLAZA 5.0)
Identifier: 20.2.2.1.3
Parent bin: Cytoskeleton organisation > microfilament network > actin polymerisation > Arp2/3 actin polymerization initiation complex

Genes assigned to this bin (1):
- LOC119318534 (actin-related protein 2/3 complex subunit 1B-like)
